# Protein modification > S-nitrosylation > S-nitrosoglutathione reductase (GSNOR)

Organism: Ananas comosus
Source: MapMan bin assignment (PLAZA 5.0)

Genes assigned to this bin (1):
- LOC109729052 (alcohol dehydrogenase class-3)

Identifier: 18.7.1
Parent bin: Protein modification > S-nitrosylation
